Fatty acid biosynthesis in Bradyrhizobium nanningense

Class: Lipid metabolism. Proteins placed by automatic annotation (unreviewed entries).

Member: enoyl-[acyl-carrier-protein] reductase (NADH) (EC 1.3.1.9). Genes: XH99_28475 (A0A4Q0RY15), XH99_19420 (A0A4Q0S0X8), XH99_04435 (A0A4Q0SG27)
  a 2,3-saturated acyl-[ACP] + NAD(+) = a (2E)-enoyl-[ACP] + NADH + H(+) [RHEA:10240]
Member: beta-ketoacyl-[acyl-carrier-protein] synthase III (EC 2.3.1.180). Genes: fabH (XH99_25385, A0A4Q0S284)
  malonyl-[ACP] + acetyl-CoA + H(+) = 3-oxobutanoyl-[ACP] + CO2 + CoA [RHEA:12080]
Member: 3-hydroxyacyl-[acyl-carrier-protein] dehydratase (EC 4.2.1.59); trans-2-decenoyl-[acyl-carrier-protein] isomerase (EC 5.3.3.14). Genes: fabA (XH99_28465, A0A4Q0RZ74)
  a (3R)-hydroxyacyl-[ACP] = a (2E)-enoyl-[ACP] + H2O [RHEA:13097]
  (3R)-hydroxydecanoyl-[ACP] = (2E)-decenoyl-[ACP] + H2O [RHEA:41860]
  (2E)-decenoyl-[ACP] = (3Z)-decenoyl-[ACP] [RHEA:23568]
Member: 3-oxoacyl-[acyl-carrier-protein] reductase (EC 1.1.1.100). Genes: XH99_08490 (A0A4Q0SDQ3)
  a (3R)-hydroxyacyl-[ACP] + NADP(+) = a 3-oxoacyl-[ACP] + NADPH + H(+) [RHEA:17397]
Member: beta-ketoacyl-[acyl-carrier-protein] synthase I (EC 2.3.1.41); beta-ketoacyl-[acyl-carrier-protein] synthase II (EC 2.3.1.179). Genes: XH99_03850 (A0A4Q0SDR9), XH99_08480 (A0A4Q0SFY2)
  a fatty acyl-[ACP] + malonyl-[ACP] + H(+) = a 3-oxoacyl-[ACP] + holo-[ACP] + CO2 [RHEA:22836]
  (9Z)-hexadecenoyl-[ACP] + malonyl-[ACP] + H(+) = 3-oxo-(11Z)-octadecenoyl-[ACP] + holo-[ACP] + CO2 [RHEA:55040]
Other members. Genes: XH99_32635 (A0A4Q0RVG8), XH99_32400 (A0A4Q0RW52), acpP (XH99_08485, A0A4Q0SBW5), XH99_00075 (A0A4Q0SHR8)
